L-ascorbate biosynthesis in Brevibacillus parabrevis

Class: Cofactor biosynthesis. Proteins placed by automatic annotation (unreviewed entries).

Other members. Genes: BPA01_07720 (A0A4Y3P9V1)
